A KEGG organism pathway
Organism: Edwardsiella ictaluri (Prokaryotes > Bacteria > Enterobacteria > Edwardsiella)
Projected from a reference pathway through KEGG orthologs, so not all of it need apply to this organism.

## Reactions
* L-Arginine <=> D-Arginine (R00567, EC 5.1.1.10). Catalysed by amino-acid racemase: NT01EI_1274.
* L-Alanine <=> D-Alanine (R00401, EC 5.1.1.1). Catalysed by alanine racemase: NT01EI_0245.
* D-Alanine => D-Alanyl-D-alanine. ATP + 2 D-Alanine <=> ADP + Orthophosphate + D-Alanyl-D-alanine (R01150, EC 6.3.2.4). Catalysed by D-alanine-D-alanine ligase: NT01EI_0738, NT01EI_3744.
* L-Aspartate <=> D-Aspartate (R00491, EC 5.1.1.13). Catalysed by aspartate racemase: NT01EI_1000.
* L-Glutamine <=> D-Glutamine (R00579, EC 5.1.1.10). Catalysed by amino-acid racemase: NT01EI_1274.
* D-Glutamine => D-Glutamate. D-Glutamine + H2O <=> D-Glutamate + Ammonia (R01579, EC 3.5.1.2). Catalysed by glutaminase: NT01EI_0275, NT01EI_0904.
* D-Glutamate => UDP-N-acetylmuramoyl-L-alanyl-D-glutamate. ATP + UDP-N-acetylmuramoyl-L-alanine + D-Glutamate <=> ADP + Orthophosphate + UDP-N-acetylmuramoyl-L-alanyl-D-glutamate (R02783, EC 6.3.2.9). Catalysed by UDP-N-acetylmuramoylalanine--D-glutamate ligase: NT01EI_0734.
* L-Glutamate <=> D-Glutamate (R00260, EC 5.1.1.3). Catalysed by glutamate racemase: NT01EI_3830.
* L-Serine <=> D-Serine (R00589, EC 5.1.1.10). Catalysed by amino-acid racemase: NT01EI_1274.
* L-Ornithine <=> D-Ornithine (R00672, EC 5.1.1.10). Catalysed by amino-acid racemase: NT01EI_1274.
* D-Phenylalanine => Phenylpyruvate. D-Phenylalanine + H2O + Quinone <=> Phenylpyruvate + Ammonia + Hydroquinone (R01374, EC 1.4.5.1). Catalysed by D-amino-acid dehydrogenase: NT01EI_1632.
* L-Cysteine <=> D-Cysteine (R00903, EC 5.1.1.10). Catalysed by amino-acid racemase: NT01EI_1274.
* LL-2,6-Diaminoheptanedioate <=> meso-2,6-Diaminoheptanedioate (R02735, EC 5.1.1.7). Catalysed by diaminopimelate epimerase: NT01EI_0114.
* meso-2,6-Diaminoheptanedioate => L-Lysine. meso-2,6-Diaminoheptanedioate <=> L-Lysine + CO2 (R00451, EC 4.1.1.20). Catalysed by diaminopimelate decarboxylase: NT01EI_3289.
* L-Lysine <=> D-Lysine (R00460, EC 5.1.1.10). Catalysed by amino-acid racemase: NT01EI_1274.

Name of this pathway: D-Amino acid metabolism - Edwardsiella ictaluri
KEGG pathway eic00470
Class: Metabolism > Metabolism of other amino acids
